# Carubv10017469m.g targets

Organism: Capsella rubella
Source: PlantRegMap
Method: promoter motif matches that lie in conserved elements or pass the FunTFBS conservation filter

Targets with a functional binding site (FunTFBS) (2):
Carubv10016482m.g, Carubv10002922m.g

Targets with a motif in a conserved element (46):
Carubv10014509m.g, Carubv10021836m.g, Carubv10008748m.g, Carubv10012611m.g, Carubv10022284m.g, Carubv10012046m.g, Carubv10001730m.g, Carubv10006449m.g, Carubv10026808m.g, Carubv10012564m.g, Carubv10009275m.g, Carubv10003456m.g, Carubv10005539m.g, Carubv10016270m.g, Carubv10008427m.g, Carubv10014002m.g, Carubv10014960m.g, Carubv10002162m.g, Carubv10016703m.g, Carubv10014380m.g, Carubv10011561m.g, Carubv10003866m.g, Carubv10019378m.g, Carubv10020009m.g, Carubv10012327m.g,
Carubv10022552m.g, Carubv10003385m.g, Carubv10011268m.g, Carubv10006178m.g, Carubv10014756m.g, Carubv10013251m.g, Carubv10026630m.g, Carubv10008723m.g, Carubv10007994m.g, Carubv10018095m.g, Carubv10007542m.g, Carubv10005159m.g, Carubv10008963m.g, Carubv10012163m.g, Carubv10022102m.g, Carubv10018866m.g, Carubv10007585m.g, Carubv10006416m.g, Carubv10000647m.g, Carubv10006792m.g, Carubv10002572m.g
